A KEGG organism pathway
Organism: Oryctolagus cuniculus (rabbit) (Eukaryotes > Animals > Mammals > Lagomorpha)
Projected from a reference pathway through KEGG orthologs, so not all of it need apply to this organism.

## Genes
* XRCC6 (100351956): X-ray repair cross complementing 6 [K10884]
* XRCC5 (100347656): X-ray repair cross complementing 5 [K10885]
* DCLRE1C (100349686): DNA cross-link repair 1C [K10887; EC 3.1.-.-]
* PRKDC (100125348): protein kinase, DNA-activated, catalytic polypeptide [K06642; EC 2.7.11.1]
* POLL (100351030): DNA polymerase lambda [K03512; EC 2.7.7.7, 4.2.99.-]
* POLM (100358003): DNA polymerase mu [K03513; EC 2.7.7.7]
* DNTT (100353958): DNA nucleotidylexotransferase [K00977; EC 2.7.7.31]
* LIG4 (100340318): DNA ligase 4 [K10777; EC 6.5.1.1]
* XRCC4 (100355796): X-ray repair cross complementing 4 [K10886]
* NHEJ1 (100353092): non-homologous end joining factor 1 [K10980]
* RAD50 (100328725): RAD50 double strand break repair protein [K10866; EC 3.6.-.-]
* MRE11 (100356946): MRE11 homolog, double strand break repair nuclease [K10865]
* FEN1 (100352966): flap structure-specific endonuclease 1 [K04799; EC 3.1.-.-]

This pathway is Non-homologous end-joining - Oryctolagus cuniculus (rabbit).
KEGG pathway ocu03450
Class: Genetic Information Processing > Replication and repair

Nonhomologous end joining (NHEJ) eliminates DNA double-strand breaks (DSBs) by direct ligation. NHEJ involves binding of the KU heterodimer to double-stranded DNA ends, recruitment of DNA-PKcs (MRX complex in yeast), processing of ends, and recruitment of the DNA ligase IV (LIG4)-XRCC4 complex, which brings about ligation. A recent study shows that bacteria accomplish NHEJ using just two proteins (Ku and DNA ligase), whereas eukaryotes require many factors. NHEJ repairs DSBs at all stages of the cell cycle, bringing about the ligation of two DNA DSBs without the need for sequence homology, and so is error-prone.
